1-deoxy-D-xylulose 5-phosphate biosynthesis in Mycobacterium rhizamassiliense

Class: Metabolic intermediate biosynthesis. Proteins placed by automatic annotation (unreviewed entries).

Sub-pathway: 1-deoxy-D-xylulose 5-phosphate from D-glyceraldehyde 3-phosphate and pyruvate
Step 1 of 1: 1-deoxy-D-xylulose-5-phosphate synthase (EC 2.2.1.7). Genes: dxs (MRAB57_5233, A0A2U3P0W3)
  D-glyceraldehyde 3-phosphate + pyruvate + H(+) = 1-deoxy-D-xylulose 5-phosphate + CO2 [RHEA:12605]
